EMBL GEMs Vibrio ostreicida UCD KL16: Transport, Outer Membrane Porin
Organism: Vibrio ostreicida UCD KL16
190 reactions and 9 genes.
The model file names no subsystems; reactions are grouped by the subsystem or pathway that their identifiers have in BiGG, VMH, KEGG or MetaCyc, so a group may be only a fragment of its pathway.

1. 23cAMP transport via diffusion (extracellular to periplasm)
   2',3'-Cyclic AMP [extracellular space] <-> 2',3'-Cyclic AMP [periplasm]
   Genes: WP_076586225.1 or WP_076587049.1

2. 23cCMP transport via diffusion (extracellular to periplasm)
   2',3'-Cyclic CMP [extracellular space] <-> 2',3'-Cyclic CMP [periplasm]
   Genes: WP_076586225.1 or WP_076587049.1

3. 23cGMP transport via diffusion (extracellular to periplasm)
   2',3'-Cyclic GMP [extracellular space] <-> 2',3'-Cyclic GMP [periplasm]
   Genes: WP_076586225.1 or WP_076587049.1

4. 23cUMP transport via diffusion (extracellular to periplasm)
   2',3'-Cyclic UMP [extracellular space] <-> 2',3'-Cyclic UMP [periplasm]
   Genes: WP_076586225.1 or WP_076587049.1

5. Dihydroxyphenylacetaldehyde transport via diffusion (extracellular to periplasm)
   3,4-Dihydroxyphenylacetaldehyde [extracellular space] <-> 3,4-Dihydroxyphenylacetaldehyde [periplasm]
   Genes: WP_076586225.1 or WP_076587049.1

6. 3AMP transport via diffusion (extracellular to periplasm)
   3'-AMP [extracellular space] <-> 3'-AMP [periplasm]
   Genes: WP_076586225.1 or WP_076587049.1

7. 3CMP transport via diffusion (extracellular to periplasm)
   3'-cmp [extracellular space] <-> 3'-cmp [periplasm]
   Genes: WP_076586225.1 or WP_076587049.1

8. 3GMP transport via diffusion (extracellular to periplasm)
   3'-GMP [extracellular space] <-> 3'-GMP [periplasm]
   Genes: WP_076586225.1 or WP_076587049.1

9. LalaDgluMdap (tripeptide) transport via diffusion (extracellular to periplasm)
   L-alanine-D-glutamate-meso-2,6-diaminoheptanedioate [extracellular space] <-> L-alanine-D-glutamate-meso-2,6-diaminoheptanedioate [periplasm]
   Genes: WP_076586225.1 or WP_076587049.1

10. 3UMP transport via diffusion (extracellular to periplasm)
   3'-UMP [extracellular space] <-> 3'-UMP [periplasm]
   Genes: WP_076586225.1 or WP_076587049.1

11. LalaDgluMdapDala (pentapeptide) transport via diffusion (extracellular to periplasm)
   L-alanine-D-glutamate-meso-2,6-diaminoheptanedioate-D-alanine [extracellular space] <-> L-alanine-D-glutamate-meso-2,6-diaminoheptanedioate-D-alanine [periplasm]
   Genes: WP_076586225.1 or WP_076587049.1

12. 4-aminobutyrate transport via diffusion (extracellular to periplasm)
   4-Aminobutanoate [extracellular space] <-> 4-Aminobutanoate [periplasm]
   Genes: WP_076586225.1 or WP_076587049.1

13. Acetoacetate transport via diffusion (extracellular to periplasm)
   Acetoacetate [extracellular space] <-> Acetoacetate [periplasm]
   Genes: WP_076586225.1 or WP_076587049.1

14. Acetaldehyde transport via diffusion (extracellular to periplasm)
   Acetaldehyde [extracellular space] <-> Acetaldehyde [periplasm]
   Genes: WP_076586225.1 or WP_076587049.1

15. N-acetyl-D-galactosamine 1-phosphate transport via diffusion (extracellular to periplasm)
   N-Acetyl-D-galactosamine 1-phosphate [extracellular space] <-> N-Acetyl-D-galactosamine 1-phosphate [periplasm]
   Genes: WP_076586225.1 or WP_076587049.1

16. N-acetyl-D-glucosamine 1-phosphate transport via diffusion (extracellular to periplasm)
   N-Acetyl-D-glucosamine 1-phosphate [extracellular space] <-> N-Acetyl-D-glucosamine 1-phosphate [periplasm]
   Genes: WP_076586225.1 or WP_076587049.1

17. N-Acetyl-D-glucosamine transport via diffusion (extracellular to periplasm)
   N-Acetyl-D-glucosamine [extracellular space] <-> N-Acetyl-D-glucosamine [periplasm]
   Genes: WP_076586225.1 or WP_076587049.1

18. O-Acetyl-L-serine transport via diffusion (extracellular to periplasm)
   O-Acetyl-L-serine [extracellular space] <-> O-Acetyl-L-serine [periplasm]
   Genes: WP_076586225.1 or WP_076587049.1

19. Acetate transport via diffusion (extracellular to periplasm)
   Acetate [extracellular space] <-> Acetate [periplasm]
   Genes: WP_076585594.1 or WP_076586225.1 or WP_076587049.1 or WP_083949313.1

20. Adenine transport via diffusion (extracellular to periplasm)
   Adenine [extracellular space] <-> Adenine [periplasm]
   Genes: WP_076586225.1 or WP_076587049.1

21. Agmatine transport via diffusion (extracellular to periplasm)
   Agmatine [extracellular space] <-> Agmatine [periplasm]
   Genes: WP_076586225.1 or WP_076587049.1

22. D-alanyl-D-alanine (DalaDala) transport via diffusion (extracellular to periplasm)
   D-Alanyl-D-alanine [extracellular space] <-> D-Alanyl-D-alanine [periplasm]
   Genes: WP_076586225.1 or WP_076587049.1

23. L-alanine transport via diffusion (extracellular to periplasm)
   L-Alanine [extracellular space] <-> L-Alanine [periplasm]
   Genes: WP_076586225.1 or WP_076587049.1

24. Allantoin transport via diffusion (extracellular to periplasm)
   Allantoin [extracellular space] <-> Allantoin [periplasm]
   Genes: WP_076586225.1 or WP_076587049.1

25. AMP transport via diffusion (extracellular to periplasm)
   AMP [extracellular space] <-> AMP [periplasm]
   Genes: WP_076586225.1 or WP_076587049.1

26. GlcNAc-anhMurNAc transport via diffusion (extracellular to periplasm)
   N-Acetyl-D-glucosamine(anhydrous)N-Acetylmuramic acid [extracellular space] <-> N-Acetyl-D-glucosamine(anhydrous)N-Acetylmuramic acid [periplasm]
   Genes: WP_076586225.1 or WP_076587049.1

27. L-arabinose transport via diffusion (extracellular to periplasm)
   L-Arabinose [extracellular space] <-> L-Arabinose [periplasm]
   Genes: WP_076586225.1 or WP_076587049.1

28. L-arginine transport via diffusion (extracellular to periplasm)
   L-Arginine [extracellular space] <-> L-Arginine [periplasm]
   Genes: WP_076586225.1 or WP_076587049.1

29. L-asparagine transport via diffusion (extracellular to periplasm)
   L-Asparagine [extracellular space] <-> L-Asparagine [periplasm]
   Genes: WP_076586225.1 or WP_076587049.1

30. Arsenite transport via diffusion (extracellular to periplasm)
   Arsenite [extracellular space] <-> Arsenite [periplasm]
   Genes: WP_076586225.1 or WP_076587049.1

31. L-aspartate transport via diffusion (extracellular to periplasm)
   L-Aspartate [extracellular space] <-> L-Aspartate [periplasm]
   Genes: WP_076586225.1 or WP_076587049.1

32. Butanesulfonate transport via diffusion (extracellular to periplasm)
   Butanesulfonate [extracellular space] <-> Butanesulfonate [periplasm]
   Genes: WP_076585594.1 or WP_076586225.1 or WP_076587049.1 or WP_083949313.1

33. Butyrate transport via diffusion (extracellular to periplasm)
   Butyrate (n-C4:0) [extracellular space] <-> Butyrate (n-C4:0) [periplasm]
   Genes: WP_076585594.1 or WP_076586225.1 or WP_076587049.1 or WP_083949313.1

34. Calcium (Ca+2) transport via diffusion (extracellular to periplasm), EC 3.6.3.8
   Calcium [extracellular space] <-> Calcium [periplasm]
   Genes: WP_076585594.1 or WP_076586225.1 or WP_076587049.1 or WP_083949313.1

35. Cadmium (Cd+2) transport via diffusion (extracellular to periplasm)
   Cadmium [extracellular space] <-> Cadmium [periplasm]
   Genes: WP_076585594.1 or WP_076586225.1 or WP_076587049.1 or WP_083949313.1

36. L-Cysteinylglycine transport via diffusion (extracellular to periplasm)
   Cys-Gly [extracellular space] <-> Cys-Gly [periplasm]
   Genes: WP_076586225.1 or WP_076587049.1

37. Choline transport via diffusion (extracellular to periplasm)
   Choline [extracellular space] <-> Choline [periplasm]
   Genes: WP_076586225.1 or WP_076587049.1

38. Chitobiose transport via diffusion (extracellular to periplasm)
   N,N'-diacetylchitobiose [extracellular space] <-> N,N'-diacetylchitobiose [periplasm]
   Genes: WP_076586225.1 or WP_076587049.1

39. Chloride (Cl-1) transport via diffusion (extracellular to periplasm)
   Chloride [extracellular space] <-> Chloride [periplasm]
   Genes: WP_076585594.1 or WP_076586225.1 or WP_076587049.1 or WP_083949313.1

40. CMP transport via diffusion (extracellular to periplasm)
   CMP [extracellular space] <-> CMP [periplasm]
   Genes: WP_076586225.1 or WP_076587049.1

41. Chloramphenicol transport via diffusion (extracellular to periplasm)
   Chloramphenicol [extracellular space] <-> Chloramphenicol [periplasm]
   Genes: WP_076586225.1 or WP_076587049.1

42. CO2 transport via diffusion (extracellular to periplasm)
   CO2 [extracellular space] <-> CO2 [periplasm]
   Genes: WP_076585594.1 or WP_076586225.1 or WP_076587049.1 or WP_083949313.1

43. Cobalt (Co+2) transport via diffusion (extracellular to periplasm)
   Co2+ [extracellular space] <-> Co2+ [periplasm]
   Genes: WP_076585594.1 or WP_076586225.1 or WP_076587049.1 or WP_083949313.1

44. Copper (Cu+2) transport via diffusion (extracellular to periplasm)
   Cu2+ [extracellular space] <-> Cu2+ [periplasm]
   Genes: WP_076585594.1 or WP_076586225.1 or WP_076587049.1 or WP_083949313.1

45. Copper (Cu+1) transport via diffusion (extracellular to periplasm)
   Cu+ [extracellular space] <-> Cu+ [periplasm]
   Genes: WP_076585594.1 or WP_076586225.1 or WP_076587049.1 or WP_083949313.1

46. Cyanate transport via diffusion (extracellular to periplasm)
   Cyanate [extracellular space] <-> Cyanate [periplasm]
   Genes: WP_076586225.1 or WP_076587049.1

47. L-cysteine transport via diffusion (extracellular to periplasm)
   L-Cysteine [extracellular space] <-> L-Cysteine [periplasm]
   Genes: WP_076586225.1 or WP_076587049.1

48. Cytidine transport via diffusion (extracellular to periplasm)
   Cytidine [extracellular space] <-> Cytidine [periplasm]
   Genes: WP_076586225.1 or WP_076587049.1

49. D-Alanine transport via diffusion (extracellular to periplasm)
   D-Alanine [extracellular space] <-> D-Alanine [periplasm]
   Genes: WP_076586225.1 or WP_076587049.1

50. DAMP transport via diffusion (extracellular to periplasm)
   DAMP [extracellular space] <-> DAMP [periplasm]
   Genes: WP_076586225.1 or WP_076587049.1

51. D-arabinose transport via diffusion (extracellular to periplasm)
   D Arabinose [extracellular space] <-> D Arabinose [periplasm]
   Genes: WP_076586225.1 or WP_076587049.1 or WP_076589170.1

52. Decanoate transport via diffusion (extracellular to periplasm)
   Decanoate (n-C10:0) [extracellular space] <-> Decanoate (n-C10:0) [periplasm]
   Genes: WP_076586225.1 or WP_076587049.1

53. DCMP transport via diffusion (extracellular to periplasm)
   DCMP [extracellular space] <-> DCMP [periplasm]
   Genes: WP_076586225.1 or WP_076587049.1

54. DGMP transport via diffusion (extracellular to periplasm)
   DGMP [extracellular space] <-> DGMP [periplasm]
   Genes: WP_076586225.1 or WP_076587049.1

55. Deoxyguanosine transport via diffusion (extracellular to periplasm)
   Deoxyguanosine [extracellular space] <-> Deoxyguanosine [periplasm]
   Genes: WP_076586225.1 or WP_076587049.1

56. DIMP transport via diffusion (extracellular to periplasm)
   DIMP [extracellular space] <-> DIMP [periplasm]
   Genes: WP_076586225.1 or WP_076587049.1

57. Deoxyinosine transport via diffusion (extracellular to periplasm)
   Deoxyinosine [extracellular space] <-> Deoxyinosine [periplasm]
   Genes: WP_076586225.1 or WP_076587049.1

58. D-lactate transport via diffusion (extracellular to periplasm)
   D-Lactate [extracellular space] <-> D-Lactate [periplasm]
   Genes: WP_076586225.1 or WP_076587049.1

59. Dimethyl sulfoxide transport via diffusion (extracellular to periplasm)
   Dimethyl sulfoxide [extracellular space] <-> Dimethyl sulfoxide [periplasm]
   Genes: WP_076586225.1 or WP_076587049.1

60. Dimethyl sulfide transport via diffusion (extracellular to periplasm)
   Dimethyl sulfide [extracellular space] <-> Dimethyl sulfide [periplasm]
   Genes: WP_076586225.1 or WP_076587049.1

61. Dopamine transport via diffusion (extracellular to periplasm)
   Dopamine [extracellular space] <-> Dopamine [periplasm]
   Genes: WP_076586225.1 or WP_076587049.1

62. Doxorubicin transport via diffusion (extracellular to periplasm)
   Doxorubicin [extracellular space] <-> Doxorubicin [periplasm]
   Genes: WP_076586225.1 or WP_076587049.1

63. DTMP transport via diffusion (extracellular to periplasm)
   DTMP [extracellular space] <-> DTMP [periplasm]
   Genes: WP_076586225.1 or WP_076587049.1

64. DUMP transport via diffusion (extracellular to periplasm)
   DUMP [extracellular space] <-> DUMP [periplasm]
   Genes: WP_076586225.1 or WP_076587049.1

65. Ethanolamine transport via diffusion (extracellular)
   Ethanolamine [extracellular space] <-> Ethanolamine [periplasm]
   Genes: WP_076586225.1 or WP_076587049.1

66. Ethanol transport via diffusion (extracellular to periplasm)
   Ethanol [extracellular space] <-> Ethanol [periplasm]
   Genes: WP_076585594.1 or WP_076586225.1 or WP_076587049.1 or WP_083949313.1

67. Fructose 6-phosphate transport via diffusion (extracellular to periplasm)
   D-Fructose 6-phosphate [extracellular space] <-> D-Fructose 6-phosphate [periplasm]
   Genes: WP_076586225.1 or WP_076587049.1

68. Formaldehyde transport via diffusion (extracellular to periplasm)
   Formaldehyde [extracellular space] <-> Formaldehyde [periplasm]
   Genes: WP_076586225.1 or WP_076587049.1

69. Iron (II) transport via diffusion (extracellular to periplasm)
   Fe2+ [extracellular space] <-> Fe2+ [periplasm]
   Genes: WP_076585594.1 or WP_076586225.1 or WP_076587049.1 or WP_083949313.1

70. Iron (III) transport via diffusion (extracellular to periplasm)
   Fe3+ [extracellular space] <-> Fe3+ [periplasm]
   Genes: WP_076585594.1 or WP_076586225.1 or WP_076587049.1 or WP_083949313.1

71. Formamide transport via diffusion extracellular to periplasm
   Formamide [extracellular space] <-> Formamide [periplasm]
   Genes: WP_076586225.1 or WP_076587049.1

72. Formate transport via diffusion (extracellular to periplasm)
   Formate [extracellular space] <-> Formate [periplasm]
   Genes: WP_076585594.1 or WP_076586225.1 or WP_076587049.1 or WP_083949313.1

73. D-fructose transport via diffusion (extracellular to periplasm)
   D-Fructose [extracellular space] <-> D-Fructose [periplasm]
   Genes: WP_076586225.1 or WP_076587049.1

74. Fumarate transport via diffusion (extracellular to periplasm)
   Fumarate [extracellular space] <-> Fumarate [periplasm]
   Genes: WP_076586225.1 or WP_076587049.1

75. Fusidic acid transport via diffusion (extracellular to periplasm)
   Fusidic acid [extracellular space] <-> Fusidic acid [periplasm]
   Genes: WP_076586225.1 or WP_076587049.1

76. D-glucose 1-phosphate transport via diffusion
   D-Glucose 1-phosphate [extracellular space] <-> D-Glucose 1-phosphate [periplasm]
   Genes: WP_076586225.1 or WP_076587049.1

77. Glycero-3-phosphocholine transport via diffusion (extracellular to periplasm)
   Sn-Glycero-3-phosphocholine [extracellular space] <-> Sn-Glycero-3-phosphocholine [periplasm]
   Genes: WP_076586225.1 or WP_076587049.1

78. Glycero-3-phosphoethanolamine transport via diffusion (extracellular to periplasm)
   Sn-Glycero-3-phosphoethanolamine [extracellular space] <-> Sn-Glycero-3-phosphoethanolamine [periplasm]
   Genes: WP_076586225.1 or WP_076587049.1

79. Glycerophoglycerol transport via diffusion (extracellular to periplasm)
   Glycerophosphoglycerol [extracellular space] <-> Glycerophosphoglycerol [periplasm]
   Genes: WP_076586225.1 or WP_076587049.1

80. Glycero-3-phospho-1-inositol transport via diffusion (extracellular to periplasm)
   Sn-Glycero-3-phospho-1-inositol [extracellular space] <-> Sn-Glycero-3-phospho-1-inositol [periplasm]
   Genes: WP_076586225.1 or WP_076587049.1

81. Glycerophosphserine transport via diffusion (extracellular to periplasm)
   Glycerophosphoserine [extracellular space] <-> Glycerophosphoserine [periplasm]
   Genes: WP_076586225.1 or WP_076587049.1

82. Glucose 6-phosphate transport via diffusion (extracellular to periplasm)
   D-Glucose 6-phosphate [extracellular space] <-> D-Glucose 6-phosphate [periplasm]
   Genes: WP_076586225.1 or WP_076587049.1

83. D-galactose 1-phosphate transport via diffusion (extracellular to periplasm)
   Alpha-D-Galactose 1-phosphate [extracellular space] <-> Alpha-D-Galactose 1-phosphate [periplasm]
   Genes: WP_076586225.1 or WP_076587049.1

84. Galactitol transport via diffusion (extracellular to periplasm)
   Galactitol [extracellular space] <-> Galactitol [periplasm]
   Genes: WP_076586225.1 or WP_076587049.1

85. D-glucosamine 6-phosphate transport via diffusion (extracellular to periplasm)
   D-Glucosamine 6-phosphate [extracellular space] <-> D-Glucosamine 6-phosphate [periplasm]
   Genes: WP_076586225.1 or WP_076587049.1

86. D-gluconate transport via diffusion (extracellular to periplasm)
   D-Gluconate [extracellular space] <-> D-Gluconate [periplasm]
   Genes: WP_076586225.1 or WP_076587049.1

87. Glucose transport via diffusion (extracellular to periplasm)
   D-Glucose [extracellular space] <-> D-Glucose [periplasm]
   Genes: WP_076586225.1 or WP_076587049.1 or WP_076590194.1

88. D-glucuronate 1-phosphate transport via diffusion (extracellular to periplasm)
   D-Glucuronate 1-phosphate [extracellular space] <-> D-Glucuronate 1-phosphate [periplasm]
   Genes: WP_076586225.1 or WP_076587049.1

89. D-glucuronat transport via diffusion (extracellular to periplasm)
   D-Glucuronate [extracellular space] <-> D-Glucuronate [periplasm]
   Genes: WP_076585594.1 or WP_076586225.1 or WP_076587049.1 or WP_083949313.1

90. L-glutamine transport via diffusion (extracellular to periplasm)
   L-Glutamine [extracellular space] <-> L-Glutamine [periplasm]
   Genes: WP_076586225.1 or WP_076587049.1

91. L-glutamate transport via diffusion (extracellular to periplasm)
   L-Glutamate [extracellular space] <-> L-Glutamate [periplasm]
   Genes: WP_076586225.1 or WP_076587049.1

92. Glyceraldehyde transport via diffusion (extracellular to periplasm)
   D-Glyceraldehyde [extracellular space] <-> D-Glyceraldehyde [periplasm]
   Genes: WP_076586225.1 or WP_076587049.1

93. Glycine betaine transport via diffusion (extracellular to periplasm)
   Glycine betaine [extracellular space] <-> Glycine betaine [periplasm]
   Genes: WP_076586225.1 or WP_076587049.1

94. Glycerol-2-phosphate transport via diffusion (extracellular to periplasm)
   Glycerol 2-phosphate [extracellular space] <-> Glycerol 2-phosphate [periplasm]
   Genes: WP_076586225.1 or WP_076587049.1

95. Glycerol-3-phosphate transport via diffusion (extracellular to periplasm)
   Glycerol 3-phosphate [extracellular space] <-> Glycerol 3-phosphate [periplasm]
   Genes: WP_076586225.1 or WP_076587049.1

96. Glycolate transport via diffusion (extracellular to periplasm)
   Glycolate [extracellular space] <-> Glycolate [periplasm]
   Genes: WP_076586225.1 or WP_076587049.1

97. Glycerol transport via diffusion (extracellular to periplasm)
   Glycerol [extracellular space] <-> Glycerol [periplasm]
   Genes: WP_076585594.1 or WP_076586225.1 or WP_076587049.1 or WP_083949313.1

98. Glycine transport via diffusion (extracellular to periplasm)
   Glycine [extracellular space] <-> Glycine [periplasm]
   Genes: WP_076586225.1 or WP_076587049.1

99. GMP transport via diffusion (extracellular to periplasm)
   GMP [extracellular space] <-> GMP [periplasm]
   Genes: WP_076586225.1 or WP_076587049.1

100. Guanosine transport via diffusion (extracellular to periplasm)
   Guanosine [extracellular space] <-> Guanosine [periplasm]
   Genes: WP_076586225.1 or WP_076587049.1

101. Glutathione transport via diffusion (extracellular to periplasm)
   Reduced glutathione [extracellular space] <-> Reduced glutathione [periplasm]
   Genes: WP_076586225.1 or WP_076587049.1

102. Hydrogen peroxide transport via diffusion (external)
   Hydrogen peroxide [extracellular space] <-> Hydrogen peroxide [periplasm]
   Genes: WP_076586225.1 or WP_076587049.1

103. H2O transport via diffusion (extracellular to periplasm)
   H2O [extracellular space] <-> H2O [periplasm]
   Genes: WP_076585594.1 or WP_076586225.1 or WP_076587049.1 or WP_076587122.1 or WP_076589607.1 or WP_083949313.1 (can also be spontaneous)

104. H2s transport via diffusion (extracellular to periplasm)
   Hydrogen sulfide [extracellular space] <-> Hydrogen sulfide [periplasm]
   Genes: WP_076586225.1 or WP_076587049.1

105. Hydrogen transport via diffusion (extracellular to periplasm)
   H2 [extracellular space] <-> H2 [periplasm]
   Genes: WP_076585594.1 or WP_076586225.1 or WP_076587049.1 or WP_083949313.1

106. Mercury (Hg+2) transport via diffusion (extracellular to periplasm)
   Hg2+ [extracellular space] <-> Hg2+ [periplasm]
   Genes: WP_076586225.1 or WP_076587049.1

107. L-histidine transport via diffusion (extracellular to periplasm)
   L-Histidine [extracellular space] <-> L-Histidine [periplasm]
   Genes: WP_076586225.1 or WP_076587049.1

108. L-homoserine transport via diffusion (extracellular to periplasm)
   L-Homoserine [extracellular space] <-> L-Homoserine [periplasm]
   Genes: WP_076586225.1 or WP_076587049.1

109. Proton transport via diffusion (extracellular to periplasm)
   H+ [extracellular space] <-> H+ [periplasm]
   Genes: WP_076585594.1 or WP_076586225.1 or WP_076587049.1 or WP_083949313.1

110. Hexanoate transport via diffusion (extracellular to periplasm)
   Hexanoate (n-C6:0) [extracellular space] <-> Hexanoate (n-C6:0) [periplasm]
   Genes: WP_076586225.1 or WP_076587049.1

111. Hypoxanthine transport via diffusion (extracellular to periplasm)
   Hypoxanthine [extracellular space] <-> Hypoxanthine [periplasm]
   Genes: WP_076585594.1 or WP_076586225.1 or WP_076587049.1 or WP_083949313.1

112. L-isoleucine transport via diffusion (extracellular to periplasm)
   L-Isoleucine [extracellular space] <-> L-Isoleucine [periplasm]
   Genes: WP_076585594.1 or WP_076586225.1 or WP_076587049.1 or WP_083949313.1

113. IMP transport via diffusion (extracellular to periplasm)
   IMP [extracellular space] <-> IMP [periplasm]
   Genes: WP_076586225.1 or WP_076587049.1

114. Indole transport via diffusion (extracellular to periplasm)
   Indole [extracellular space] <-> Indole [periplasm]
   Genes: WP_076586225.1 or WP_076587049.1

115. Inositol transport via diffusion (extracellular to periplasm)
   Myo-Inositol [extracellular space] <-> Myo-Inositol [periplasm]
   Genes: WP_076586225.1 or WP_076587049.1

116. Potassium transport via diffusion (extracellular to periplasm)
   Potassium [extracellular space] <-> Potassium [periplasm]
   Genes: WP_076585594.1 or WP_076586225.1 or WP_076587049.1 or WP_083949313.1

117. L-alanyl-D-glutamate transport via diffusion (extracellular to periplasm)
   L-alanine-D-glutamate [extracellular space] <-> L-alanine-D-glutamate [periplasm]
   Genes: WP_076586225.1 or WP_076587049.1

118. L-alanyl-L-glutamate transport via diffusion (extracellular to periplasm)
   L-alanine-L-glutamate [extracellular space] <-> L-alanine-L-glutamate [periplasm]
   Genes: WP_076586225.1 or WP_076587049.1

119. Lactose transport via diffusion (extracellular to periplasm)
   Lactose [extracellular space] <-> Lactose [periplasm]
   Genes: WP_076586225.1 or WP_076587049.1

120. L-leucine transport via diffusion (extracellular to periplasm)
   L-Leucine [extracellular space] <-> L-Leucine [periplasm]
   Genes: WP_076585594.1 or WP_076586225.1 or WP_076587049.1 or WP_083949313.1

121. L-lactate transport via diffusion (extracellular to periplasm)
   L-Lactate [extracellular space] <-> L-Lactate [periplasm]
   Genes: WP_076586225.1 or WP_076587049.1

122. L-lysine transport via diffusion (extracellular to periplasm)
   L-Lysine [extracellular space] <-> L-Lysine [periplasm]
   Genes: WP_076585594.1 or WP_076586225.1 or WP_076587049.1 or WP_083949313.1

123. Malate transport via diffusion (extracellular to periplasm)
   L-Malate [extracellular space] <-> L-Malate [periplasm]
   Genes: WP_076586225.1 or WP_076587049.1

124. Mannose 6-phosphate transport via diffusion (extracellular to periplasm)
   D-Mannose 6-phosphate [extracellular space] <-> D-Mannose 6-phosphate [periplasm]
   Genes: WP_076586225.1 or WP_076587049.1

125. Methanol transport via diffusion (extracellular to periplasm)
   Methanol [extracellular space] <-> Methanol [periplasm]
   Genes: WP_076585594.1 or WP_076586225.1 or WP_076587049.1 or WP_083949313.1

126. L-methionine transport via diffusion (extracellular to periplasm)
   L-Methionine [extracellular space] <-> L-Methionine [periplasm]
   Genes: WP_076586225.1 or WP_076587049.1

127. Magnesium (Mg+2) transport via diffusion (extracellular to periplasm)
   Magnesium [extracellular space] <-> Magnesium [periplasm]
   Genes: WP_076585594.1 or WP_076586225.1 or WP_076587049.1 or WP_083949313.1

128. Minocycline transport via diffusion (extracellular to periplasm)
   Minocycline [extracellular space] <-> Minocycline [periplasm]
   Genes: WP_076586225.1 or WP_076587049.1

129. Mannitol transport via diffusion (extracellular to periplasm)
   D-Mannitol [extracellular space] <-> D-Mannitol [periplasm]
   Genes: WP_076586225.1 or WP_076587049.1

130. Manganese (Mn+2) transport via diffusion (extracellular to periplasm)
   Mn2+ [extracellular space] <-> Mn2+ [periplasm]
   Genes: WP_076585594.1 or WP_076586225.1 or WP_076587049.1 or WP_083949313.1

131. Molybdate transport via diffusion (extracellular to periplasm)
   Molybdate [extracellular space] <-> Molybdate [periplasm]
   Genes: WP_076585594.1 or WP_076586225.1 or WP_076587049.1 or WP_083949313.1

132. Nitrious oxide transport via diffusion (extracellular to periplasm)
   Nitrous oxide [extracellular space] <-> Nitrous oxide [periplasm]
   Genes: WP_076586225.1 or WP_076587049.1

133. Nicotinic acid transport via diffusion (extracellular to periplasm)
   Nicotinate [extracellular space] <-> Nicotinate [periplasm]
   Genes: WP_076586225.1 or WP_076587049.1

134. Sodium transport via diffusion (extracellular to periplasm)
   Sodium [extracellular space] <-> Sodium [periplasm]
   Genes: WP_076585594.1 or WP_076586225.1 or WP_076587049.1 or WP_083949313.1

135. Ammonia transport via diffusion (extracellular to periplasm)
   Ammonium [extracellular space] <-> Ammonium [periplasm]
   Genes: WP_076585594.1 or WP_076586225.1 or WP_076587049.1 or WP_083949313.1 (can also be spontaneous)

136. Nickel transport via diffusion (extracellular to periplasm)
   Nickel [extracellular space] <-> Nickel [periplasm]
   Genes: WP_076585594.1 or WP_076586225.1 or WP_076587049.1 or WP_083949313.1

137. NMN transport via diffusion (extracellular to periplasm)
   NMN [extracellular space] <-> NMN [periplasm]
   Genes: WP_076586225.1 or WP_076587049.1

138. Nitrite transport via diffusion (extracellular to periplasm)
   Nitrite [extracellular space] <-> Nitrite [periplasm]
   Genes: WP_076585594.1 or WP_076586225.1 or WP_076587049.1 or WP_083949313.1

139. Nitrate transport via diffusion (extracellular to periplasm)
   Nitrate [extracellular space] <-> Nitrate [periplasm]
   Genes: WP_076585594.1 or WP_076586225.1 or WP_076587049.1 or WP_083949313.1

140. Nitric oxide transport via diffusion (extracellular to periplasm)
   Nitric oxide [extracellular space] <-> Nitric oxide [periplasm]
   Genes: WP_076586225.1 or WP_076587049.1

141. Oxygen transport via diffusion (extracellular to periplasm)
   O2 [extracellular space] <-> O2 [periplasm]
   Genes: WP_076586225.1 or WP_076587049.1

142. Oxaloacetate transport via diffusion extracellular to periplasm, EC 5.3.2.2
   Oxaloacetate [extracellular space] <-> Oxaloacetate [periplasm]
   Genes: WP_076586225.1 or WP_076587049.1

143. Octanoate transport via diffusion (extracellular to periplasm)
   Octanoate (n-C8:0) [extracellular space] <-> Octanoate (n-C8:0) [periplasm]
   Genes: WP_076586225.1 or WP_076587049.1

144. Ornithine transport via diffusion (extracellular to periplasm)
   Ornithine [extracellular space] <-> Ornithine [periplasm]
   Genes: WP_076586225.1 or WP_076587049.1

145. Orotate transport via diffusion (extracellular to periplasm)
   Orotate [extracellular space] <-> Orotate [periplasm]
   Genes: WP_076586225.1 or WP_076587049.1

146. Phenethylacetaldehyde transport via diffusion (extracellular to periplasm)
   Phenylacetaldehyde [extracellular space] <-> Phenylacetaldehyde [periplasm]
   Genes: WP_076586225.1 or WP_076587049.1

147. L-phenylalanine transport via diffusion (extracellular to periplasm)
   L-Phenylalanine [extracellular space] <-> L-Phenylalanine [periplasm]
   Genes: WP_076586225.1 or WP_076587049.1

148. Phosphate transport via diffusion (extracellular to periplasm)
   Phosphate [extracellular space] <-> Phosphate [periplasm]
   Genes: WP_076585594.1 or WP_076586225.1 or WP_076587049.1 or WP_083949313.1

149. Pantothenate transport via diffusion (extracellular to periplasm)
   (R)-Pantothenate [extracellular space] <-> (R)-Pantothenate [periplasm]
   Genes: WP_076586225.1 or WP_076587049.1

150. Propanal transport via diffusion (extracellular to periplasm)
   Propanal [extracellular space] <-> Propanal [periplasm]
   Genes: WP_076586225.1 or WP_076587049.1

151. Propionate transport via diffusion
   Propionate (n-C3:0) [extracellular space] <-> Propionate (n-C3:0) [periplasm]
   Genes: WP_076585594.1 or WP_076586225.1 or WP_076587049.1 or WP_083949313.1

152. 3-phenylpropionate transport via diffusion (extracellular to periplasm)
   Phenylpropanoate [extracellular space] <-> Phenylpropanoate [periplasm]
   Genes: WP_076586225.1 or WP_076587049.1

153. L-Prolinylglycine transport via diffusion (extracellular to periplasm)
   L-Prolinylglycine [extracellular space] <-> L-Prolinylglycine [periplasm]
   Genes: WP_076586225.1 or WP_076587049.1

154. L-proline transport via diffusion (extracellular to periplasm)
   L-Proline [extracellular space] <-> L-Proline [periplasm]
   Genes: WP_076586225.1 or WP_076587049.1

155. Putrescine transport via diffusion (extracellular to periplasm)
   Putrescine [extracellular space] <-> Putrescine [periplasm]
   Genes: WP_076586225.1 or WP_076587049.1

156. Pyruvate transport via diffusion (extracellular to periplasm)
   Pyruvate [extracellular space] <-> Pyruvate [periplasm]
   Genes: WP_076585594.1 or WP_076586225.1 or WP_076587049.1 or WP_083949313.1

157. Quinate transport via diffusion (extracellular to periplasm)
   Quinate [extracellular space] <-> Quinate [periplasm]
   Genes: WP_076586225.1 or WP_076587049.1

158. Ribose transport via diffusion (extracellular to periplasm)
   D-Ribose [extracellular space] <-> D-Ribose [periplasm]
   Genes: WP_076586225.1 or WP_076587049.1

159. L-serine transport via diffusion (extracellular to periplasm)
   L-Serine [extracellular space] <-> L-Serine [periplasm]
   Genes: WP_076586225.1 or WP_076587049.1

160. Sulfite transport via diffusion (extracellular to periplasm)
   Sulfite [extracellular space] <-> Sulfite [periplasm]
   Genes: WP_076585594.1 or WP_076586225.1 or WP_076587049.1 or WP_083949313.1

161. Sulfate transport via diffusion (extracellular to periplasm)
   Sulfate [extracellular space] <-> Sulfate [periplasm]
   Genes: WP_076585594.1 or WP_076586225.1 or WP_076587049.1 or WP_083949313.1

162. Spermidine transport via diffusion (extracellular to periplasm)
   Spermidine [extracellular space] <-> Spermidine [periplasm]
   Genes: WP_076586225.1 or WP_076587049.1

163. Succinate transport via diffusion (extracellular to periplasm)
   Succinate [extracellular space] <-> Succinate [periplasm]
   Genes: WP_076586225.1 or WP_076587049.1

164. Sucrose transport transport via diffusion (extracellular to periplasm)
   Sucrose [extracellular space] <-> Sucrose [periplasm]
   Genes: WP_076586225.1 or WP_076587049.1

165. Sucrose transport via permease
   Sucrose [periplasm] -> Sucrose [cytosol]
   Genes: WP_076588788.1

166. D-tartrate transport via diffusion (extracellular to periplasm)
   D-tartrate [extracellular space] <-> D-tartrate [periplasm]
   Genes: WP_076586225.1 or WP_076587049.1

167. Taurine transport via diffusion (extracellular to periplasm)
   Taurine [extracellular space] <-> Taurine [periplasm]
   Genes: WP_076585594.1 or WP_076586225.1 or WP_076587049.1 or WP_083949313.1

168. Tetrathionate transport via diffusion extracellular to periplasm
   Tetrathionate [extracellular space] <-> Tetrathionate [periplasm]
   Genes: WP_076586225.1 or WP_076587049.1

169. Thymidine transport via diffusion (extracellular to periplasm)
   Thymidine [extracellular space] <-> Thymidine [periplasm]
   Genes: WP_076586225.1 or WP_076587049.1

170. Thiamine transport via diffusion (extracellular to periplasm)
   Thiamin [extracellular space] <-> Thiamin [periplasm]
   Genes: WP_076586225.1 or WP_076587049.1

171. L-threonine transport via diffusion (extracellular to periplasm)
   L-Threonine [extracellular space] <-> L-Threonine [periplasm]
   Genes: WP_076586225.1 or WP_076587049.1

172. Trimethylamine N-oxide transport via diffusion (extracellular to periplasm)
   Trimethylamine N-oxide [extracellular space] <-> Trimethylamine N-oxide [periplasm]
   Genes: WP_076586225.1 or WP_076587049.1

173. Trimethylamine transport via diffusion (extracellular to periplasm)
   Trimethylamine [extracellular space] <-> Trimethylamine [periplasm]
   Genes: WP_076586225.1 or WP_076587049.1

174. Trehalose transport via diffusion (extracellular to periplasm)
   Trehalose [extracellular space] <-> Trehalose [periplasm]
   Genes: WP_076586225.1 or WP_076587049.1

175. L-tryptophan transport via diffusion (extracellular to periplasm)
   L-Tryptophan [extracellular space] <-> L-Tryptophan [periplasm]
   Genes: WP_076586225.1 or WP_076587049.1

176. Thiosulfate transport via diffusion (extracellular to periplasm)
   Thiosulfate [extracellular space] <-> Thiosulfate [periplasm]
   Genes: WP_076585594.1 or WP_076586225.1 or WP_076587049.1 or WP_083949313.1

177. Tetracycline transport via diffusion (extracellular to periplasm)
   Tetracycline [extracellular space] <-> Tetracycline [periplasm]
   Genes: WP_076586225.1 or WP_076587049.1

178. L-tyrosine transport via diffusion (extracellular to periplasm)
   L-Tyrosine [extracellular space] <-> L-Tyrosine [periplasm]
   Genes: WP_076586225.1 or WP_076587049.1

179. UDP-N-acetyl-D-glucosamine transport via diffusion (extracellular to periplasm)
   UDP-N-acetyl-D-glucosamine [extracellular space] <-> UDP-N-acetyl-D-glucosamine [periplasm]
   Genes: WP_076586225.1 or WP_076587049.1

180. UDP-N-acetyl-D-galactosamine transport via diffusion (extracellular to periplasm)
   UDP-N-acetyl-D-galactosamine [extracellular space] <-> UDP-N-acetyl-D-galactosamine [periplasm]
   Genes: WP_076586225.1 or WP_076587049.1

181. UDPgalactose transport via diffusion (extracellular to periplasm)
   UDPgalactose [extracellular space] <-> UDPgalactose [periplasm]
   Genes: WP_076586225.1 or WP_076587049.1

182. UDP-D-glucuronate transport via diffusion (extracellular to periplasm)
   UDP-D-glucuronate [extracellular space] <-> UDP-D-glucuronate [periplasm]
   Genes: WP_076586225.1 or WP_076587049.1

183. UDPglucose transport via diffusion (extracellular to periplasm)
   UDPglucose [extracellular space] <-> UDPglucose [periplasm]
   Genes: WP_076586225.1 or WP_076587049.1

184. UMP transport via diffusion (extracellular to periplasm)
   UMP [extracellular space] <-> UMP [periplasm]
   Genes: WP_076586225.1 or WP_076587049.1

185. Urea transport via diffusion (extracellular to periplasm)
   Urea [extracellular space] <-> Urea [periplasm]
   Genes: WP_076586225.1 or WP_076587049.1

186. L-valine transport via diffusion (extracellular to periplasm)
   L-Valine [extracellular space] <-> L-Valine [periplasm]
   Genes: WP_076585594.1 or WP_076586225.1 or WP_076587049.1 or WP_083949313.1

187. Xanthine transport via diffusion (extracellular to periplasm)
   Xanthine [extracellular space] <-> Xanthine [periplasm]
   Genes: WP_076586225.1 or WP_076587049.1

188. XMP transport via diffusion (extracellular to periplasm)
   Xanthosine 5'-phosphate [extracellular space] <-> Xanthosine 5'-phosphate [periplasm]
   Genes: WP_076586225.1 or WP_076587049.1

189. Xanthosine transport via diffusion (extracellular to periplasm)
   Xanthosine [extracellular space] <-> Xanthosine [periplasm]
   Genes: WP_076586225.1 or WP_076587049.1

190. Zinc (Zn+2) transport via diffusion (extracellular to periplasm)
   Zinc [extracellular space] <-> Zinc [periplasm]
   Genes: WP_076585594.1 or WP_076586225.1 or WP_076587049.1 or WP_083949313.1

Genes: WP_076586225.1, WP_076587049.1, WP_076585594.1, WP_083949313.1, WP_076589170.1, WP_076590194.1, WP_076587122.1, WP_076589607.1, WP_076588788.1